Pathway: Valine, leucine and isoleucine degradation - Caldicellulosiruptor acetigenus 6A
KEGG pathway clc00280
Organism: Caldicellulosiruptor acetigenus 6A (Prokaryotes > Bacteria > other Bacillota > Caldicellulosiruptor)
Genes are placed on KEGG's reference pathway by orthology. The organism may not use every step.
Class: Metabolism > Amino acid metabolism

Reactions:
- L-Leucine <=> 4-Methyl-2-oxopentanoate. L-Leucine + 2-Oxoglutarate <=> 4-Methyl-2-oxopentanoate + L-Glutamate (R01090, EC 2.6.1.42). Catalysed by branched-chain amino acid aminotransferase: Calla_0904.
- L-Valine <=> 3-Methyl-2-oxobutanoic acid. L-Valine + 2-Oxoglutarate <=> 3-Methyl-2-oxobutanoic acid + L-Glutamate (R01214, EC 2.6.1.42). Catalysed by branched-chain amino acid aminotransferase: Calla_0904.
- L-Isoleucine <=> (S)-3-Methyl-2-oxopentanoic acid. L-Isoleucine + 2-Oxoglutarate <=> (S)-3-Methyl-2-oxopentanoic acid + L-Glutamate (R02199, EC 2.6.1.42). Catalysed by branched-chain amino acid aminotransferase: Calla_0904.
